Ribosome 30S subunit in Desulfoluna limicola ASN36

Genome GCF_021654575.1 (Thermodesulfobacteriota); 21 of 21 orthologous groups present.

- RpsA, Ribosomal protein S1 (COG0539): L6434_RS10250 (WP_236893160.1, 567 aa), L6434_RS10310 (WP_236892814.1, 486 aa), L6434_RS15430 (WP_236888975.1, 263 aa)
- RpsB, Ribosomal protein S2 (COG0052): L6434_RS23650 (WP_236890589.1, 286 aa)
- RpsC, Ribosomal protein S3 (COG0092): L6434_RS19890 (WP_236889871.1, 215 aa)
- RpsD, Ribosomal protein S4 or related protein (COG0522): L6434_RS19985 (WP_236889888.1, 208 aa)
- RpsE, Ribosomal protein S5 (COG0098): L6434_RS19945 (WP_236889882.1, 164 aa)
- RpsF, Ribosomal protein S6 (COG0360): L6434_RS00050 (WP_236890698.1, 156 aa)
- RpsG, Ribosomal protein S7 (COG0049): L6434_RS19845 (WP_236889863.1, 156 aa)
- RpsH, Ribosomal protein S8 (COG0096): L6434_RS19930 (WP_236889879.1, 132 aa)
- RpsI, Ribosomal protein S9 (COG0103): L6434_RS14415 (WP_236888779.1, 131 aa)
- RpsJ, Ribosomal protein S10 (COG0051): L6434_RS19855 (WP_236893186.1, 102 aa)
- RpsK, Ribosomal protein S11 (COG0100): L6434_RS19980 (WP_236889887.1, 129 aa)
- RpsL, Ribosomal protein S12 (COG0048): L6434_RS19840 (WP_236889862.1, 123 aa)
- RpsM, Ribosomal protein S13 (COG0099): L6434_RS19975 (WP_236889886.1, 122 aa)
- RpsN, Ribosomal protein S14 (COG0199): L6434_RS19925 (WP_236889878.1, 61 aa)
- RpsO, Ribosomal protein S15P/S13E (COG0184): L6434_RS17370 (WP_236889379.1, 89 aa)
- RpsP, Ribosomal protein S16 (COG0228): L6434_RS21470 (WP_236890163.1, 85 aa)
- RpsQ, Ribosomal protein S17 (COG0186): L6434_RS19905 (WP_236889874.1, 80 aa)
- RpsR, Ribosomal protein S18 (COG0238): L6434_RS00045 (WP_236890697.1, 91 aa)
- RpsS, Ribosomal protein S19 (COG0185): L6434_RS19880 (WP_236889869.1, 92 aa)
- RpsT, Ribosomal protein S20 (COG0268): L6434_RS08605 (WP_236892490.1, 87 aa)
- RpsU, Ribosomal protein S21 (COG0828): L6434_RS23615 (WP_236890582.1, 65 aa)
